A KEGG organism pathway
Organism: Alicycliphilus denitrificans BC (Prokaryotes > Bacteria > Betaproteobacteria > Alicycliphilus)
Projected from a reference pathway through KEGG orthologs, so not all of it need apply to this organism.

## Reaction sequence 1
1) UDP-glucose => UDP-glucuronate. UDP-glucose + H2O + 2 NAD+ <=> UDP-glucuronate + 2 NADH + 2 H+ (R00286, EC 1.1.1.22). Catalysed by UDPglucose 6-dehydrogenase: Alide_0481.
2) UDP-glucuronate <=> UDP-D-galacturonate (R01385, EC 5.1.3.6). Catalysed by UDP-glucuronate 4-epimerase: Alide_0482.

## Further reactions
L-Gulonate <=> L-Gulono-1,4-lactone. L-Gulono-1,4-lactone + H2O <=> L-Gulonate (R02933, EC 3.1.1.17). Catalysed by gluconolactonase: Alide_0353.
D-Glucuronolactone <=> D-Glucarate. D-Glucuronolactone + NAD+ + 2 H2O <=> D-Glucarate + NADH + H+ (R02957, EC 1.2.1.3). Catalysed by aldehyde dehydrogenase (NAD+): Alide_1746, Alide_2913, Alide_2947.
D-Glucarate <=> 5-Dehydro-4-deoxy-D-glucarate. D-Glucarate <=> 5-Dehydro-4-deoxy-D-glucarate + H2O (R02752, EC 4.2.1.40). Catalysed by glucarate dehydratase: Alide_2566, Alide_2572.
5-Dehydro-4-deoxy-D-glucarate <=> 2,5-Dioxopentanoate. 5-Dehydro-4-deoxy-D-glucarate <=> 2,5-Dioxopentanoate + H2O + CO2 (R02279, EC 4.2.1.41). Catalysed by 5-dehydro-4-deoxyglucarate dehydratase: Alide_2569.
2,5-Dioxopentanoate <=> 2-Oxoglutarate. 2,5-Dioxopentanoate + NADP+ + H2O <=> 2-Oxoglutarate + NADPH + H+ (R00264, EC 1.2.1.3). Catalysed by aldehyde dehydrogenase (NAD+): Alide_1746, Alide_2913, Alide_2947.
D-Glucarate <=> 2-Dehydro-3-deoxy-D-glucarate. D-Glucarate <=> 2-Dehydro-3-deoxy-D-glucarate + H2O (R08056, EC 4.2.1.40). Catalysed by glucarate dehydratase: Alide_2566, Alide_2572.
D-Galactarate <=> 5-Dehydro-4-deoxy-D-glucarate. D-Galactarate <=> 5-Dehydro-4-deoxy-D-glucarate + H2O (R05608, EC 4.2.1.42). Catalysed by galactarate dehydratase: Alide_2564.

The pathway described above: Ascorbate and aldarate metabolism - Alicycliphilus denitrificans BC
KEGG pathway adn00053
Class: Metabolism > Carbohydrate metabolism

## Modules complete in this genome
UDP-GlcA/GalA biosynthesis, UDP-Glc => UDP-GlcA => UDP-GalA (M00999)
